L-histidine biosynthesis in Microbispora rosea

Class: Amino-acid biosynthesis. Proteins placed by automatic annotation (unreviewed entries).

Sub-pathway: L-histidine from 5-phospho-alpha-D-ribose 1-diphosphate
Step 1 of 9: ATP phosphoribosyltransferase (EC 2.4.2.17). Genes: hisG (SAMN05421833_13417, A0A1N7GY35)
  1-(5-phospho-beta-D-ribosyl)-ATP + diphosphate = 5-phospho-alpha-D-ribose 1-diphosphate + ATP [RHEA:18473]
Step 2 of 9: phosphoribosyl-ATP diphosphatase (EC 3.6.1.31). Genes: hisE (SAMN05421833_13418, A0A1N7GY63)
  1-(5-phospho-beta-D-ribosyl)-ATP + H2O = 1-(5-phospho-beta-D-ribosyl)-5'-AMP + diphosphate + H(+) [RHEA:22828]
Step 3 of 9: phosphoribosyl-AMP cyclohydrolase (EC 3.5.4.19); phosphoribosyl-ATP diphosphatase (EC 3.6.1.31). Genes: hisI (SAMN05421833_101444, A0A1N6RN56)
  1-(5-phospho-beta-D-ribosyl)-5'-AMP + H2O = 1-(5-phospho-beta-D-ribosyl)-5-[(5-phospho-beta-D-ribosylamino)methylideneamino]imidazole-4-carboxamide [RHEA:20049]
  1-(5-phospho-beta-D-ribosyl)-ATP + H2O = 1-(5-phospho-beta-D-ribosyl)-5'-AMP + diphosphate + H(+) [RHEA:22828]
Step 4 of 9: 1-(5-phosphoribosyl)-5-[(5-phosphoribosylamino)methylideneamino]imidazole-4-carboxamide isomerase (EC 5.3.1.16). Genes: hisA (SAMN05421833_101426, A0A1N6RKT9)
  1-(5-phospho-beta-D-ribosyl)-5-[(5-phospho-beta-D-ribosylamino)methylideneamino]imidazole-4-carboxamide = 5-[(5-phospho-1-deoxy-D-ribulos-1-ylimino)methylamino]-1-(5-phospho-beta-D-ribosyl)imidazole-4-carboxamide [RHEA:15469]
Step 5 of 9: imidazole glycerol-phosphate synthase (EC 4.3.2.10). Genes: hisF (SAMN05421833_101428, A0A1N6RL55)
  5-[(5-phospho-1-deoxy-D-ribulos-1-ylimino)methylamino]-1-(5-phospho-beta-D-ribosyl)imidazole-4-carboxamide + L-glutamine = D-erythro-1-(imidazol-4-yl)glycerol 3-phosphate + 5-amino-1-(5-phospho-beta-D-ribosyl)imidazole-4-carboxamide + L-glutamate + H(+) [RHEA:24793]
Step 5 of 9: imidazole glycerol-phosphate synthase (EC 4.3.2.10); glutaminase (EC 3.5.1.2). Genes: hisH (SAMN05421833_101424, A0A1N6RKP7)
  5-[(5-phospho-1-deoxy-D-ribulos-1-ylimino)methylamino]-1-(5-phospho-beta-D-ribosyl)imidazole-4-carboxamide + L-glutamine = D-erythro-1-(imidazol-4-yl)glycerol 3-phosphate + 5-amino-1-(5-phospho-beta-D-ribosyl)imidazole-4-carboxamide + L-glutamate + H(+) [RHEA:24793]
  L-glutamine + H2O = L-glutamate + NH4(+) [RHEA:15889]
Step 6 of 9: imidazoleglycerol-phosphate dehydratase (EC 4.2.1.19). Genes: hisB (SAMN05421833_101422, A0A1N6RKK2)
  D-erythro-1-(imidazol-4-yl)glycerol 3-phosphate = 3-(imidazol-4-yl)-2-oxopropyl phosphate + H2O [RHEA:11040]
Step 7 of 9: histidinol-phosphate transaminase (EC 2.6.1.9). Genes: hisC (SAMN05421833_101421, A0A1N6RKU4), hisC (SAMN05421833_118119, A0A1N7EL83)
  L-histidinol phosphate + 2-oxoglutarate = 3-(imidazol-4-yl)-2-oxopropyl phosphate + L-glutamate [RHEA:23744]
Step 8 of 9: histidinol-phosphatase (EC 3.1.3.15). Genes: SAMN05421833_13956 (A0A1N7H909)
  L-histidinol phosphate + H2O = L-histidinol + phosphate [RHEA:14465]
Step 9 of 9: histidinol dehydrogenase (EC 1.1.1.23). Genes: hisD (SAMN05421833_101420, A0A1N6RKD3)
  L-histidinol + 2 NAD(+) + H2O = L-histidine + 2 NADH + 3 H(+) [RHEA:20641]
